Carbohydrate-active enzymes of one genome, by CAZy family (locus or protein name [GenBank protein]).
Glycoside Hydrolases (GH) in 48 proteins; GlycosylTransferases (GT) in 44 proteins; Carbohydrate Esterases (CE) in 3 proteins; Carbohydrate-Binding Modules (CBM) in 12 proteins

GH1 (2): AH83_004185 [AMW52561.1]; AH83_000330 [AMW51817.1]
GH3 (2): AH83_008400 [AMW53368.1]; AH83_013720 [AMW54397.1]
GH4 (2): AH83_020945 [AMW55789.1]; AH83_013155 [AMW54288.1]
GH8 (1): AH83_001215 [AMW51987.1]
GH13 (4): AH83_000930 (MalS) [AMW51934.1]; AH83_009575 [AMW53589.1]; AH83_020125 [AMW55631.1]; AH83_011920 [AMW54046.1]
GH18+CBM5 (1): AH83_019265 [AMW55466.1]
GH19 (1): AH83_010000 [AMW53671.1]
GH19+CBM73 (1): AH83_018150 [AMW55244.1]
GH23 (6): AH83_019445 [AMW55502.1]; AH83_010655 (EmtA) [AMW53800.1]; AH83_003875 (MltC) [AMW52500.1]; AH83_021355 [AMW55871.1]; AH83_006155 [AMW52932.1]; AH83_005215 [AMW52760.1]
GH23+CBM50+CBM50 (1): AH83_018015 (MltD) [AMW55223.1]
GH24 (2): AH83_007210 [AMW53133.1]; AH83_001275 (fragment) [AMW51999.1]
GH30 (1): AH83_020255 [AMW55657.1]
GH31 (3): AH83_019155 [AMW55445.1]; AH83_022320 [AMW56046.1]; AH83_000470 [AMW51843.1]
GH33 (1): AH83_013480 [AMW54351.1]
GH37 (2): AH83_010670 (TreA) [AMW53803.1]; AH83_001285 (TreF) [AMW52001.1]
GH43 (1): AH83_018615 [AMW55337.1]
GH73 (2): AH83_000940 [AMW51936.1]; AH83_013860 (FlgJ) [AMW54425.1]
GH77 (1): AH83_001850 (MalQ) [AMW52111.1]
GH102 (1): AH83_004610 (MltA) [AMW52642.1]
GH103 (1): AH83_005450 [AMW52806.1]
GH105 (1): AH83_009835 [AMW53638.1]
GH108 (1): AH83_019275 [AMW55468.1]
GH127 (1): AH83_000855 [AMW51919.1]
GH186 (2): AH83_014020 (MdoG) [AMW54457.1]; AH83_011600 (MdoD) [AMW53983.1]
GHnc (2): AH83_000200 [AMW51791.1]; AH83_013770 [AMW54407.1]
GT1 (1): AH83_005760 [AMW52863.1]
GT2 (10): AH83_008765 [AMW53436.1]; AH83_016500 [AMW54931.1]; AH83_008745 [AMW53432.1]; AH83_007830 [AMW53256.1]; AH83_016480 [AMW54928.1]; AH83_000715 [AMW51891.1]; AH83_001205 (BcsA) [AMW51985.1]; AH83_014015 [AMW54456.1]; AH83_007325 [AMW53156.1]; AH83_021420 [AMW55884.1]
GT4 (8): AH83_000680 [AMW51884.1]; AH83_000640 [AMW51876.1]; AH83_008840 [AMW53451.1]; AH83_008820 [AMW53447.1]; AH83_008790 [AMW53441.1]; AH83_008845 [AMW53452.1]; AH83_000655 [AMW51879.1]; AH83_008755 [AMW53434.1]
GT5 (1): AH83_001750 (GlgA) [AMW52092.1]
GT8 (2): AH83_000660 [AMW51880.1]; AH83_000665 [AMW51881.1]
GT9 (3): AH83_000635 [AMW51875.1]; AH83_000690 [AMW51886.1]; AH83_000695 [AMW51887.1]
GT19 (1): AH83_018170 (LpxB) [AMW55248.1]
GT20 (1): AH83_009750 [AMW53621.1]
GT26 (1): AH83_022745 [AMW56120.1]
GT28 (1): AH83_018720 (MurG) [AMW55358.1]
GT30 (1): AH83_000630 [AMW51874.1]
GT35 (2): AH83_001755 [AMW52093.1]; AH83_001845 [AMW52110.1]
GT51 (4): AH83_001950 (MrcA) [AMW52131.1]; AH83_018365 (MrcB) [AMW55287.1]; AH83_006335 [AMW52967.1]; AH83_002790 (MtgA) [AMW52291.1]
GT56 (1): AH83_022755 [AMW56122.1]
GT73 (1): AH83_000675 [AMW51883.1]
GT83 (1): AH83_007815 (ArnT) [AMW53253.1]
GT119 (2): AH83_018725 [AMW55359.1]; AH83_016080 [AMW54849.1]
GT120 (1): AH83_022750 [AMW56121.1]
GT121 (1): AH83_000685 [AMW51885.1]
GTnc (1): AH83_008835 [AMW53450.1]
CE8 (1): AH83_015375 [AMW54722.1]
CE9 (1): AH83_015855 (NagA) [AMW54811.1]
CE11 (1): AH83_018690 (LpxC) [AMW55352.1]
CBM34+GH13 (1): AH83_017270 [AMW55082.1]
CBM48+GH13 (4): AH83_011915 [AMW54045.1]; AH83_001740 [AMW52090.1]; AH83_001735 [AMW52089.1]; AH83_011925 [AMW54047.1]
CBM50 (4): AH83_004255 [AMW52575.1]; AH83_005645 [AMW52840.1]; AH83_010235 [AMW53718.1]; AH83_004955 (NlpD) [AMW52710.1]

Name of this entry: Salmonella enterica subsp. enterica serovar Tennessee CFSAN001387.